# Nicotinate and nicotinamide metabolism - Acinetobacter oleivorans
KEGG pathway acd00760
Organism: Acinetobacter oleivorans (Prokaryotes > Bacteria > other Gammaproteobacteria > Acinetobacter)
Projected from a reference pathway through KEGG orthologs, so not all of it need apply to this organism.
Class: Metabolism > Metabolism of cofactors and vitamins

[NAD biosynthesis, aspartate => quinolinate => NAD (module M00115, partly present)]
Step 1: L-Aspartate => Iminoaspartate. L-Aspartate + Oxygen <=> Iminoaspartate + Hydrogen peroxide (R00481, EC 1.4.3.16). Catalysed by L-aspartate oxidase: AOLE_04535. Alternatively: L-Aspartate + NAD+ <=> Iminoaspartate + NADH + H+ (R07410, EC 1.4.1.21). Catalysed by aspartate dehydrogenase: AOLE_14565. Alternatively: L-Aspartate + NADP+ <=> Iminoaspartate + NADPH + H+ (R07407, EC 1.4.1.21). Catalysed by aspartate dehydrogenase: AOLE_14565.
Step 2: Iminoaspartate => Quinolinate. Quinolinate + 2 H2O + Orthophosphate <=> Iminoaspartate + Glycerone phosphate (R04292, EC 2.5.1.72). Catalysed by quinolinate synthase: AOLE_16185.
Step 3: Quinolinate => Nicotinate D-ribonucleotide. Nicotinate D-ribonucleotide + Diphosphate + CO2 <=> Quinolinate + 5-Phospho-alpha-D-ribose 1-diphosphate (R03348, EC 2.4.2.19). Catalysed by nicotinate-nucleotide pyrophosphorylase (carboxylating): AOLE_19175.
Step 4: Nicotinate D-ribonucleotide <=> Deamino-NAD+. Reaction R03005. No gene is listed for this step.
Step 5: Deamino-NAD+ => NAD+. ATP + Deamino-NAD+ + L-Glutamine + H2O <=> AMP + Diphosphate + NAD+ + L-Glutamate (R00257, EC 6.3.5.1). Catalysed by NAD+ synthase (glutamine-hydrolysing): AOLE_15410.

[Further reactions]
Succinate semialdehyde => Succinate. Succinate semialdehyde + NAD+ + H2O <=> Succinate + NADH + H+ (R00713, EC 1.2.1.16). Catalysed by succinate-semialdehyde dehydrogenase / glutarate-semialdehyde dehydrogenase: AOLE_00995, AOLE_15425.
Succinate semialdehyde => Succinate. Succinate semialdehyde + NADP+ + H2O <=> Succinate + NADPH + H+ (R00714, EC 1.2.1.16, 1.2.1.79). Catalysed by succinate-semialdehyde dehydrogenase / glutarate-semialdehyde dehydrogenase: AOLE_00995, AOLE_15425.
Nicotinate D-ribonucleotide <=> Nicotinate. Nicotinate D-ribonucleotide + Diphosphate + ADP + Orthophosphate <=> Nicotinate + 5-Phospho-alpha-D-ribose 1-diphosphate + ATP + H2O + H+ (R01724, EC 6.3.4.21). Catalysed by nicotinate phosphoribosyltransferase: AOLE_00475.
Nicotinate D-ribonucleotide => Nicotinate D-ribonucleoside. Nicotinate D-ribonucleotide + H2O <=> Nicotinate D-ribonucleoside + Orthophosphate (R03346, EC 3.1.3.5). Catalysed by 5'-nucleotidase: AOLE_09870; 5'/3'-nucleotidase: AOLE_04990.
Deamino-NAD+ => Nicotinate D-ribonucleotide. Deamino-NAD+ + H2O <=> AMP + Nicotinate D-ribonucleotide (R03004, EC 3.6.1.22, 3.6.1.9). Catalysed by NAD+ diphosphatase: AOLE_14080; nucleoside triphosphate diphosphatase: mazG (AOLE_16555).
Nicotinamide => Nicotinate. Nicotinamide + H2O <=> Nicotinate + Ammonia (R01268, EC 3.5.1.19). Catalysed by nicotinamidase/pyrazinamidase: AOLE_00280.
NAD+ => Nicotinamide D-ribonucleotide. NAD+ + H2O <=> AMP + Nicotinamide D-ribonucleotide (R00103, EC 3.6.1.22, 3.6.1.9). Catalysed by NAD+ diphosphatase: AOLE_14080; nucleoside triphosphate diphosphatase: mazG.
NAD+ => NADP+. ATP + NAD+ <=> ADP + NADP+ (R00104, EC 2.7.1.23). Catalysed by NAD+ kinase: ppnK (AOLE_05615).
NAD+ <=> NADP+. NADPH + NAD+ <=> NADP+ + NADH (R00112, EC 1.6.1.1). Catalysed by NAD(P) transhydrogenase: AOLE_05375.
NAD+ => Nicotinamide. NAD+ + Histone N6-acetyl-L-lysine + H2O <=> Nicotinamide + Histone-L-lysine + O-Acetyl-ADP-ribose + H+ (R10633, EC 2.3.1.286). Catalysed by NAD-dependent protein deacetylase/lipoamidase: AOLE_10990.
NAD+ => Nicotinamide. NAD+ + Protein N6-acetyl-L-lysine + H2O <=> Nicotinamide + Protein lysine + O-Acetyl-ADP-ribose + H+ (R10634, EC 2.3.1.286). Catalysed by NAD-dependent protein deacetylase/lipoamidase: AOLE_10990.
NAD+ <=> NADP+. NADPH + NAD+ + H+ <=> NADP+ + NADH + H+ (R13176, EC 7.1.1.1). Catalysed by proton-translocating NAD(P)+ transhydrogenase subunit alpha: AOLE_16620, AOLE_16625; proton-translocating NAD(P)+ transhydrogenase subunit beta: AOLE_16615.
Nicotinamide D-ribonucleotide <=> Nicotinamide. Nicotinamide D-ribonucleotide + Diphosphate <=> Nicotinamide + 5-Phospho-alpha-D-ribose 1-diphosphate (R01271, EC 2.4.2.12). Catalysed by nicotinamide phosphoribosyltransferase: AOLE_09240.
Nicotinamide D-ribonucleotide => Nicotinate D-ribonucleotide. Nicotinamide D-ribonucleotide + H2O <=> Nicotinate D-ribonucleotide + Ammonia (R02322, EC 3.5.1.42). Catalysed by nicotinamide-nucleotide amidase: AOLE_13495, AOLE_11780.
Nicotinamide D-ribonucleotide => Nicotinamide-beta-riboside. Nicotinamide D-ribonucleotide + H2O <=> Nicotinamide-beta-riboside + Orthophosphate (R02323, EC 3.1.3.5). Catalysed by 5'-nucleotidase: AOLE_09870; 5'/3'-nucleotidase: AOLE_04990.
